Pathway: Chloroalkane and chloroalkene degradation - Lysinibacillus agricola
KEGG pathway lagr00625
Organism: Lysinibacillus agricola (Prokaryotes > Bacteria > Bacilli > Lysinibacillus)
Genes are placed on KEGG's reference pathway by orthology. The organism may not use every step.
Class: Metabolism > Xenobiotics biodegradation and metabolism

Reactions
  Chloroacetaldehyde => Chloroacetic acid. Chloroacetaldehyde + NAD+ + H2O <=> Chloroacetic acid + NADH + H+ (R05286, EC 1.2.1.3). Catalysed by aldehyde dehydrogenase (NAD+): FJQ98_09655, FJQ98_04820.
  Chloroacetic acid => Glycolate. Chloroacetic acid + H2O <=> Glycolate + Hydrochloric acid (R05287, EC 3.8.1.2). Catalysed by 2-haloacid dehalogenase: FJQ98_04805, FJQ98_15775.
  trans-3-Chloro-2-propene-1-ol => trans-3-Chloroallyl aldehyde. trans-3-Chloro-2-propene-1-ol + NAD+ <=> trans-3-Chloroallyl aldehyde + NADH + H+ (R05233, EC 1.1.1.1). Catalysed by alcohol dehydrogenase: FJQ98_21830.
  trans-3-Chloroallyl aldehyde => trans-3-Chloroacrylic acid. trans-3-Chloroallyl aldehyde + H2O <=> trans-3-Chloroacrylic acid + 2 H+ (R05237, EC 1.2.1.3). Catalysed by aldehyde dehydrogenase (NAD+): FJQ98_09655, FJQ98_04820.
  cis-3-Chloro-2-propene-1-ol => cis-3-Chloroallyl aldehyde. cis-3-Chloro-2-propene-1-ol + NAD+ <=> cis-3-Chloroallyl aldehyde + NADH + H+ (R05234, EC 1.1.1.1). Catalysed by alcohol dehydrogenase: FJQ98_21830.
  cis-3-Chloroallyl aldehyde => cis-3-Chloroacrylic acid. cis-3-Chloroallyl aldehyde + H2O <=> cis-3-Chloroacrylic acid + 2 H+ (R05238, EC 1.2.1.3). Catalysed by aldehyde dehydrogenase (NAD+): FJQ98_09655, FJQ98_04820.
